# Cell cycle organisation > organelle division > plastid division > ARC5-recruitment factor (PDV)

Organism: Amborella trichopoda
Source: MapMan bin assignment (PLAZA 5.0)

Genes assigned to this bin (2):
- ATR0733G254
- ATR1093G054

Identifier: 13.6.1.4
Parent bin: Cell cycle organisation > organelle division > plastid division
